Tetracycline biosynthesis in Sphingomonas sp. MM-1
Subsystem of Path2Models BMID000000142164, a genome-scale metabolic model of Sphingomonas sp. MM-1. It holds 1 reaction and 4 genes.
The model assigns no subsystems; reactions are grouped by the KEGG pathway of their KEGG reaction, so a group may be only a fragment of its pathway. Arrows are two-way because the pipeline did not curate directions.

reaction | equation | compartment | EC | gene rule | PMID
MNXR358_i: Acetyl-CoA:carbon-dioxide ligase (ADP-forming) | H(+) + malonyl-CoA(5-) + ADP + phosphate <=> acetyl-CoA(4-) + ATP + bicarbonate | intracellular | 6.4.1.2 | G432_01900 or G432_13915 or G432_17935 or G432_17940 | -

Genes: G432_01900, G432_13915, G432_17935, G432_17940